RNA biosynthesis > transcriptional regulation > WRKY transcription factor activity > transcription factor (WRKY)
Chlamydomonas reinhardtii, MapMan bin assignment (PLAZA 5.0)

Identifier: 15.5.22.1
Parent bin: RNA biosynthesis > transcriptional regulation > WRKY transcription factor activity

Genes assigned to this bin (1):
- CHLRE_04g228400v5 (uncharacterized protein)
